Organism: Mus musculus (translated from human by orthology)
Evidence: text mining, prediction, high-throughput screens or automatic expansion of pathway diagrams; not curated as such by hand

Text-mined or predicted regulation:
- Cdk1 (Cyclin-dependent kinase 1) acts on [this gene product] [NetworKIN; PMID 17570479]
- Prkacb (cAMP-dependent protein kinase catalytic subunit beta) acts on [this gene product] [NetworKIN; PMID 17570479]
- Prkcb (Protein kinase C beta type) acts on [this gene product] [NetworKIN; PMID 17570479]
- Rps6ka3 (Ribosomal protein S6 kinase alpha-3) acts on [this gene product] [NetworKIN; PMID 17570479]
- Transcription factors without a cited paper, each regulates transcription of [this gene product]: Cebpa, Ctcf, Egr1, Fos, Sox2, Tfap2c [PAZAR, DoRothEA confidence D]

Target: Scn4a
Identifier: G3X8T7